Pectin degradation in Thalassotalea litorea

Class: Glycan metabolism. Proteins placed by automatic annotation (unreviewed entries).

Sub-pathway: 2-dehydro-3-deoxy-D-gluconate from pectin
Step 4 of 5: 5-dehydro-4-deoxy-D-glucuronate isomerase (EC 5.3.1.17). Genes: kduI (FE810_16895, A0A5R9IFA0), kduI (FE810_07445, A0A5R9IJP3)
  5-dehydro-4-deoxy-D-glucuronate = 3-deoxy-D-glycero-2,5-hexodiulosonate [RHEA:23896]
